Pathway: Lysine biosynthesis - Luteococcus struthionis OSA5
KEGG pathway lstr00300
Organism: Luteococcus struthionis OSA5
Derived from the reference map by orthology, which does not show that the pathway is active here.
Only part of this genome's gene assignments is listed here.
Class: Metabolism > Amino acid metabolism

Reactions:
* 2,3,4,5-Tetrahydrodipicolinate => N-Succinyl-2-L-amino-6-oxoheptanedioate. Succinyl-CoA + 2,3,4,5-Tetrahydrodipicolinate + H2O <=> CoA + N-Succinyl-2-L-amino-6-oxoheptanedioate (R04365, EC 2.3.1.117). Catalysed by 2,3,4,5-tetrahydropyridine-2,6-dicarboxylate N-succinyltransferase: dapD (ACOAMO_08945).
